Pathway: Pentose phosphate pathway - Intestinimonas butyriciproducens
KEGG pathway ibu00030
Organism: Intestinimonas butyriciproducens (Prokaryotes > Bacteria > Clostridia > Intestinimonas)
The steps and any description are KEGG's general ones. This genome's genes are matched to them by orthology.
Class: Metabolism > Carbohydrate metabolism

The pentose phosphate pathway is a process of glucose turnover that produces NADPH as reducing equivalents and pentoses as essential parts of nucleotides. There are two different phases in the pathway. One is irreversible oxidative phase in which glucose-6P is converted to ribulose-5P by oxidative decarboxylation, and NADPH is generated. The other is reversible non-oxidative phase in which phosphorylated sugars are interconverted to generate xylulose-5P, ribulose-5P, and ribose-5P. Phosphoribosyl pyrophosphate (PRPP) formed from ribose-5P is an activated compound used in the biosynthesis of histidine and purine/pyrimidine nucleotides. This pathway map also shows the Entner-Doudoroff pathway where 6-P-gluconate is dehydrated and then cleaved into pyruvate and glyceraldehyde-3P.

## Pentose phosphate pathway (Pentose phosphate cycle) (module M00004, partly present)
1. beta-D-Glucose 6-phosphate => D-Glucono-1,5-lactone 6-phosphate. Reaction R02736 or R10907. No gene is listed for this step.
2. D-Glucono-1,5-lactone 6-phosphate => 6-Phospho-D-gluconate. Reaction R02035. No gene is listed for this step.
3. 6-Phospho-D-gluconate => D-Ribulose 5-phosphate. Reaction R01528 or R10221. No gene is listed for this step.
4. D-Ribulose 5-phosphate <=> D-Xylulose 5-phosphate (R01529, EC 5.1.3.1). Catalysed by ribulose-phosphate 3-epimerase: IB211_00664.
5. From the product of step 3: D-Ribulose 5-phosphate <=> D-Ribose 5-phosphate. D-Ribose 5-phosphate <=> D-Ribulose 5-phosphate (R01056, EC 5.3.1.6). Catalysed by ribose 5-phosphate isomerase B: IB211_03327c, IB211_02941.
6. D-Ribose 5-phosphate + D-Xylulose 5-phosphate <=> Sedoheptulose 7-phosphate + D-Glyceraldehyde 3-phosphate. Sedoheptulose 7-phosphate + D-Glyceraldehyde 3-phosphate <=> D-Ribose 5-phosphate + D-Xylulose 5-phosphate (R01641, EC 2.2.1.1). Catalysed by transketolase: IB211_00796c, IB211_00797c, IB211_03325c, IB211_03326c.
7. Sedoheptulose 7-phosphate + D-Glyceraldehyde 3-phosphate <=> D-Erythrose 4-phosphate + D-Fructose 6-phosphate. Reaction R08575. No gene is listed for this step.
8. D-Erythrose 4-phosphate + D-Xylulose 5-phosphate <=> D-Fructose 6-phosphate + D-Glyceraldehyde 3-phosphate. D-Fructose 6-phosphate + D-Glyceraldehyde 3-phosphate <=> D-Erythrose 4-phosphate + D-Xylulose 5-phosphate (R01067, EC 2.2.1.1). Catalysed by transketolase: IB211_00796c, IB211_00797c, IB211_03325c, IB211_03326c.
9. D-Fructose 6-phosphate <=> alpha-D-Glucose 6-phosphate. alpha-D-Glucose 6-phosphate <=> D-Fructose 6-phosphate (R13199, EC 5.3.1.9). Catalysed by glucose-6-phosphate isomerase: IB211_00552c.
10. alpha-D-Glucose 6-phosphate <=> beta-D-Glucose 6-phosphate (R02739, EC 5.3.1.9). Catalysed by glucose-6-phosphate isomerase: IB211_00552c.

## Formaldehyde assimilation, ribulose monophosphate pathway (module M00345, partly present)
1. D-Ribulose 5-phosphate + Formaldehyde <=> D-arabino-Hex-3-ulose 6-phosphate. Reaction R05338. No gene is listed for this step.
2. D-arabino-Hex-3-ulose 6-phosphate <=> D-Fructose 6-phosphate. Reaction R05339. No gene is listed for this step.
3. D-Fructose 6-phosphate => D-Fructose 1,6-bisphosphate. ATP + D-Fructose 6-phosphate <=> ADP + D-Fructose 1,6-bisphosphate (R00756, EC 2.7.1.11). Catalysed by 6-phosphofructokinase 1: IB211_01813c; ATP-dependent phosphofructokinase / diphosphate-dependent phosphofructokinase: IB211_01812.
4. D-Fructose 1,6-bisphosphate <=> D-Glyceraldehyde 3-phosphate. D-Fructose 1,6-bisphosphate <=> Glycerone phosphate + D-Glyceraldehyde 3-phosphate (R01068, EC 4.1.2.13). Catalysed by fructose-bisphosphate aldolase, class II: IB211_01811c.

## Further reactions
  2-Dehydro-3-deoxy-6-phospho-D-gluconate <=> D-Glyceraldehyde 3-phosphate + Pyruvate (R05605, EC 4.1.2.14). Catalysed by 2-dehydro-3-deoxyphosphogluconate aldolase / (4S)-4-hydroxy-2-oxoglutarate aldolase: IB211_00766c, IB211_00312.
  D-Ribose 5-phosphate <=> 5-Phospho-alpha-D-ribose 1-diphosphate. ATP + D-Ribose 5-phosphate <=> AMP + 5-Phospho-alpha-D-ribose 1-diphosphate (R01049, EC 2.7.6.1). Catalysed by ribose-phosphate pyrophosphokinase: IB211_03334.
  2-Dehydro-3-deoxy-D-gluconate => 2-Dehydro-3-deoxy-6-phospho-D-gluconate. ATP + 2-Dehydro-3-deoxy-D-gluconate <=> ADP + 2-Dehydro-3-deoxy-6-phospho-D-gluconate (R01541, EC 2.7.1.45). Catalysed by 2-dehydro-3-deoxygluconokinase: IB211_00764c, IB211_00765c, IB211_03322c, IB211_00313.
  D-Fructose 6-phosphate <=> D-Fructose 1,6-bisphosphate. Diphosphate + D-Fructose 6-phosphate <=> Orthophosphate + D-Fructose 1,6-bisphosphate (R00764, EC 2.7.1.90). Catalysed by ATP-dependent phosphofructokinase / diphosphate-dependent phosphofructokinase: IB211_01812.
  D-Fructose 1,6-bisphosphate => D-Fructose 6-phosphate. D-Fructose 1,6-bisphosphate + H2O <=> D-Fructose 6-phosphate + Orthophosphate (R00762, EC 3.1.3.11). Catalysed by fructose-1,6-bisphosphatase III: IB211_01362c.
  alpha-D-Glucose 6-phosphate <=> beta-D-Fructose 6-phosphate (R02740, EC 5.3.1.9). Catalysed by glucose-6-phosphate isomerase: IB211_00552c.
  D-Ribose <=> D-Ribose 5-phosphate. ATP + D-Ribose <=> ADP + D-Ribose 5-phosphate (R01051, EC 2.7.1.15). Catalysed by ribokinase: IB211_02409, IB211_00459.
  alpha-D-Ribose 1-phosphate <=> D-Ribose 5-phosphate (R01057, EC 5.4.2.2). Catalysed by phosphoglucomutase: IB211_02913.
  2-Deoxy-D-ribose 5-phosphate <=> D-Glyceraldehyde 3-phosphate. 2-Deoxy-D-ribose 5-phosphate <=> D-Glyceraldehyde 3-phosphate + Acetaldehyde (R01066, EC 4.1.2.4). Catalysed by deoxyribose-phosphate aldolase: IB211_01750c.
  Deoxyribose <=> 2-Deoxy-D-ribose 5-phosphate. 2-Deoxy-D-ribose 5-phosphate + ADP <=> Deoxyribose + ATP (R02750, EC 2.7.1.15). Catalysed by ribokinase: IB211_02409, IB211_00459.

## Modules complete in this genome
  Glucuronate degradation, glucuronate => pyruvate + glyceraldehyde-3P (M00061)
  PRPP biosynthesis, ribose-5P => PRPP (M00005)
  Galacturonate degradation, bacteria, galacturonate => pyruvate + glyceraldehyde-3P (M00631)
